EMBL GEMs Haloechinothrix alba DSM 45207: Lipids
Organism: Haloechinothrix alba DSM 45207
5 reactions and 6 genes.
The model file names no subsystems; reactions are grouped by the subsystem or pathway that their identifiers have in BiGG, VMH, KEGG or MetaCyc, so a group may be only a fragment of its pathway.

1. Acetyl CoA C acyltransferase  decanoyl CoA, EC 2.3.1.16
   Acetyl-CoA + Decanoyl CoA <=> 3-Oxododecanoyl-CoA + Coenzyme A  (cytosol)
   Genes: WP_089299760.1

2. Acetyl CoA C acyltransferase  dodecanoyl CoA
   Acetyl-CoA + Dodecanoyl CoA n C120CoA <=> 3-Oxotetradecanoyl-CoA + Coenzyme A  (cytosol)
   Genes: WP_089299760.1

3. Acyl CoA dehydrogenase  2 methylbutnoyl CoA, EC 1.3.99.2
   O2 + 2 2-Methylbutanoyl-CoA => 2 H2O + 2 Trans-2-Methylbut-2-enoyl-CoA  (cytosol)
   Genes: WP_089299618.1 or WP_089301579.1 or WP_089303231.1

4. Acyl CoA dehydrogenase  decanoyl CoA, EC 1.1.1, 1.3.99.3
   Nicotinamide adenine dinucleotide + Decanoyl CoA <=> Trans-Dec-2-enoyl-CoA + H+ + Nicotinamide adenine dinucleotide - reduced  (cytosol)
   Genes: WP_089300337.1 or WP_089301544.1

5. Acyl CoA dehydrogenase  dodecanoyl CoA
   Nicotinamide adenine dinucleotide + Dodecanoyl CoA n C120CoA <=> H+ + Nicotinamide adenine dinucleotide - reduced + Trans Dodec 2 enoyl CoA  (cytosol)
   Genes: WP_089300337.1 or WP_089301544.1

Genes: WP_089299760.1, WP_089299618.1, WP_089301579.1, WP_089303231.1, WP_089300337.1, WP_089301544.1